AGORA2 Sporobacter termitidis DSM 10068: Glyoxylate and dicarboxylate metabolism
Organism: Sporobacter termitidis DSM 10068
4 reactions and 13 genes.

1. Formate Dehydrogenase (FDH), EC 1.2.1.2
   Formate + NAD+ => CO2 + NADH  (cytosol)
   Genes: (BUB60_RS10285 or BUB60_RS10330) or (BUB60_RS01355 or BUB60_RS01470)
   Rhea 15988; KEGG R00519; MetaNetX MNXR99475

2. Glyoxylate Oxidase (GLXO1)
   glyoxylate + H2O + NAD+ => 2 H+ + NADH + oxalate(2-)  (cytosol)
   Genes: BUB60_RS06290 or BUB60_RS12860 or BUB60_RS15395 or BUB60_RS17650 or BUB60_RS08405 or BUB60_RS15400
   MetaNetX MNXR100304

3. Phosphoglycolate Phosphatase (PGLYCP), EC 3.1.3.18
   2-phosphonatoglycolate(3-) + H2O => glycolate + phosphate  (cytosol)
   Genes: BUB60_RS00805
   MetaNetX MNXR4193

4. L(+)-tartrate dehydratase (TARTD), EC 4.2.1.32
   L-tartrate => H2O + Oxaloacetate  (cytosol)
   Genes: BUB60_RS10610 or BUB60_RS03735
   MetaNetX MNXR8544